Organism: Chara braunii
Source: MapMan bin assignment (PLAZA 5.0)

Genes assigned to this bin (1):
- CBR_g3607

MapMan bin: Multi-process regulation > phosphatidylinositol and inositol phosphate system > biosynthesis > inositol phosphate kinase activities > inositol trisphosphate kinase (ITPK4)
Identifier: 27.5.1.5.4
Parent bin: Multi-process regulation > phosphatidylinositol and inositol phosphate system > biosynthesis > inositol phosphate kinase activities
